A KEGG organism pathway
Organism: Mannheimia sp. USDA-ARS-USMARC-1261 (Prokaryotes > Bacteria > other Gammaproteobacteria > Mannheimia)
Projected from a reference pathway through KEGG orthologs, so not all of it need apply to this organism.

Genes:
* X781_r150: 16S ribosomal RNA [K01977]
* X781_r160: 16S ribosomal RNA [K01977]
* X781_r170: 16S ribosomal RNA [K01977]
* X781_r180: 16S ribosomal RNA [K01977]
* X781_r190: 16S ribosomal RNA [K01977]
* X781_r200: 16S ribosomal RNA [K01977]
* X781_r100: 23S ribosomal RNA [K01980]
* X781_r110: 23S ribosomal RNA [K01980]
* X781_r120: 23S ribosomal RNA [K01980]
* X781_r130: 23S ribosomal RNA [K01980]
* X781_r140: 23S ribosomal RNA [K01980]
* X781_r90: 23S ribosomal RNA [K01980]
* X781_r10: 5S ribosomal RNA [K01985]
* X781_r20: 5S ribosomal RNA [K01985]
* X781_r30: 5S ribosomal RNA [K01985]
* X781_r40: 5S ribosomal RNA [K01985]
* X781_r50: 5S ribosomal RNA [K01985]
* X781_r60: 5S ribosomal RNA [K01985]
* X781_r70: 5S ribosomal RNA [K01985]
* X781_r80: 5S ribosomal RNA [K01985]
* X781_12870: 30S ribosomal protein S1 [K02945]
* X781_10340: 30S ribosomal protein S2 [K02967]
* X781_22620: 30S ribosomal protein S3 [K02982]
* X781_22440: 30S ribosomal protein S4 [K02986]
* X781_22510: 30S ribosomal protein S5 [K02988]
* X781_18160: 30S ribosomal protein S6 [K02990]
* X781_3510: 30S ribosomal protein S7 [K02992]
* X781_22540: 30S ribosomal protein S8 [K02994]
* X781_11480: 30S ribosomal protein S9 [K02996]
* X781_22690: 30S ribosomal protein S10 [K02946]
* X781_22450: 30S ribosomal protein S11 [K02948]
* X781_3500: 30S ribosomal protein S12 [K02950]
* X781_22460: 30S ribosomal protein S13 [K02952]
* X781_22550: 30S ribosomal protein S14 [K02954]
* X781_7440: 30S ribosomal protein S15 [K02956]
* X781_22380: 30S ribosomal protein S16 [K02959]
* X781_22590: 30S ribosomal protein S17 [K02961]
* X781_18140: 30S ribosomal protein S18 [K02963]
* X781_22640: 30S ribosomal protein S19 [K02965]
* X781_22900: 30S ribosomal protein S20 [K02968]
* X781_19910: 30S ribosomal protein S21 [K02970]
* X781_1990: 50S ribosomal protein L1 [K02863]
* X781_22650: 50S ribosomal protein L2 [K02886]
* X781_22680: 50S ribosomal protein L3 [K02906]
* X781_22670: 50S ribosomal protein L4 [K02926]
* X781_22560: 50S ribosomal protein L5 [K02931]
* X781_22530: 50S ribosomal protein L6 [K02933]
* X781_18130: 50S ribosomal protein L9 [K02939]
* X781_2000: 50S ribosomal protein L10 [K02864]
* X781_1980: 50S ribosomal protein L11 [K02867]
* X781_2010: 50S ribosomal protein L7/L12 [K02935]
* X781_11470: 50S ribosomal protein L13 [K02871]
* X781_22580: 50S ribosomal protein L14 [K02874]
* X781_22490: 50S ribosomal protein L15 [K02876]
* X781_22610: 50S ribosomal protein L16 [K02878]
* X781_22420: 50S ribosomal protein L17 [K02879]
* X781_22520: 50S ribosomal protein L18 [K02881]
* X781_22350: 50S ribosomal protein L19 [K02884]
* X781_16380: 50S ribosomal protein L20 [K02887]
* X781_20980: 50S ribosomal protein L21 [K02888]
* X781_22630: 50S ribosomal protein L22 [K02890]
* X781_22660: 50S ribosomal protein L23 [K02892]
* X781_22570: 50S ribosomal protein L24 [K02895]
* X781_13270: 50S ribosomal protein L25 [K02897]
* X781_20970: 50S ribosomal protein L27 [K02899]
* X781_21460: 50S ribosomal protein L28 [K02902]
* X781_22600: 50S ribosomal protein L29 [K02904]
* X781_22500: 50S ribosomal protein L30 [K02907]
* X781_15660: 50S ribosomal protein L31 [K02909]
* X781_3260: 50S ribosomal protein L31 type B [K02909]
* X781_3040: 50S ribosomal protein L32 [K02911]
* X781_21450: 50S ribosomal protein L33 [K02913]
* X781_20080: 50S ribosomal protein L34 [K02914]
* X781_16370: 50S ribosomal protein L35 [K02916]
* X781_22470: 50S ribosomal protein L36 [K02919]
* X781_3250: 50S ribosomal protein L36 2 [K02919]

The pathway described above: Ribosome - Mannheimia sp. USDA-ARS-USMARC-1261
KEGG pathway mvr03010
Class: Genetic Information Processing > Translation
